Organism: Kribbella solani. Proteins placed by automatic annotation (unreviewed entries).

Sub-pathway: L-histidine from 5-phospho-alpha-D-ribose 1-diphosphate
Step 1 of 9: ATP phosphoribosyltransferase (EC 2.4.2.17). Genes: hisG (HDA44_007257, A0A841E4E4)
  1-(5-phospho-beta-D-ribosyl)-ATP + diphosphate = 5-phospho-alpha-D-ribose 1-diphosphate + ATP [RHEA:18473]
Step 2 of 9: phosphoribosyl-ATP diphosphatase (EC 3.6.1.31). Genes: hisE (HDA44_007256, A0A841E4K7)
  1-(5-phospho-beta-D-ribosyl)-ATP + H2O = 1-(5-phospho-beta-D-ribosyl)-5'-AMP + diphosphate + H(+) [RHEA:22828]
Step 3 of 9: phosphoribosyl-AMP cyclohydrolase (EC 3.5.4.19); phosphoribosyl-ATP diphosphatase (EC 3.6.1.31). Genes: hisI (HDA44_002217, A0A841DQ40)
  1-(5-phospho-beta-D-ribosyl)-5'-AMP + H2O = 1-(5-phospho-beta-D-ribosyl)-5-[(5-phospho-beta-D-ribosylamino)methylideneamino]imidazole-4-carboxamide [RHEA:20049]
  1-(5-phospho-beta-D-ribosyl)-ATP + H2O = 1-(5-phospho-beta-D-ribosyl)-5'-AMP + diphosphate + H(+) [RHEA:22828]
Step 4 of 9: 1-(5-phosphoribosyl)-5-[(5-phosphoribosylamino)methylideneamino]imidazole-4-carboxamide isomerase (EC 5.3.1.16). Genes: hisA (HDA44_002242, A0A841DM00)
  1-(5-phospho-beta-D-ribosyl)-5-[(5-phospho-beta-D-ribosylamino)methylideneamino]imidazole-4-carboxamide = 5-[(5-phospho-1-deoxy-D-ribulos-1-ylimino)methylamino]-1-(5-phospho-beta-D-ribosyl)imidazole-4-carboxamide [RHEA:15469]
Step 5 of 9: imidazole glycerol-phosphate synthase (EC 4.3.2.10). Genes: hisF (HDA44_002235, A0A841DID6)
  5-[(5-phospho-1-deoxy-D-ribulos-1-ylimino)methylamino]-1-(5-phospho-beta-D-ribosyl)imidazole-4-carboxamide + L-glutamine = D-erythro-1-(imidazol-4-yl)glycerol 3-phosphate + 5-amino-1-(5-phospho-beta-D-ribosyl)imidazole-4-carboxamide + L-glutamate + H(+) [RHEA:24793]
Step 5 of 9: imidazole glycerol-phosphate synthase (EC 4.3.2.10); glutaminase (EC 3.5.1.2). Genes: hisH (HDA44_002338, A0A841DRP5)
  5-[(5-phospho-1-deoxy-D-ribulos-1-ylimino)methylamino]-1-(5-phospho-beta-D-ribosyl)imidazole-4-carboxamide + L-glutamine = D-erythro-1-(imidazol-4-yl)glycerol 3-phosphate + 5-amino-1-(5-phospho-beta-D-ribosyl)imidazole-4-carboxamide + L-glutamate + H(+) [RHEA:24793]
  L-glutamine + H2O = L-glutamate + NH4(+) [RHEA:15889]
Step 6 of 9: imidazoleglycerol-phosphate dehydratase (EC 4.2.1.19). Genes: hisB (HDA44_002339, A0A841DUL4)
  D-erythro-1-(imidazol-4-yl)glycerol 3-phosphate = 3-(imidazol-4-yl)-2-oxopropyl phosphate + H2O [RHEA:11040]
Step 7 of 9: histidinol-phosphate transaminase (EC 2.6.1.9). Genes: hisC (HDA44_002340, A0A841DMP1)
  L-histidinol phosphate + 2-oxoglutarate = 3-(imidazol-4-yl)-2-oxopropyl phosphate + L-glutamate [RHEA:23744]
Step 8 of 9: histidinol-phosphatase (EC 3.1.3.15). Genes: HDA44_007130 (A0A841E026)
  L-histidinol phosphate + H2O = L-histidinol + phosphate [RHEA:14465]
Step 9 of 9: histidinol dehydrogenase (EC 1.1.1.23). Genes: hisD (HDA44_002341, A0A841DQN4)
  L-histidinol + 2 NAD(+) + H2O = L-histidine + 2 NADH + 3 H(+) [RHEA:20641]

Not placed at a step:
Other members. Genes: HDA44_002707 (A0A841DRG2)

Pathway: L-histidine biosynthesis (amino-acid biosynthesis) in Kribbella solani.
